Galactose metabolism in Suhomyces tanzawaensis NRRL Y-17324

Class: Carbohydrate metabolism. Proteins placed by automatic annotation (unreviewed entries).

Member: galactokinase (EC 2.7.1.6). Genes: CANTADRAFT_6605 (A0A1E4SJ07)
  alpha-D-galactose + ATP = alpha-D-galactose 1-phosphate + ADP + H(+) [RHEA:13553]
Member: UDP-glucose--hexose-1-phosphate uridylyltransferase (EC 2.7.7.12). Genes: CANTADRAFT_51835 (A0A1E4SJ05)
  alpha-D-galactose 1-phosphate + UDP-alpha-D-glucose = alpha-D-glucose 1-phosphate + UDP-alpha-D-galactose [RHEA:13989]
